Organism: Arabidopsis thaliana
Source: MapMan bin assignment (MapMan store resource 532)

Genes assigned to this bin (9):
- CAB1 (chlorophyll A/B binding protein 1)
- CAB2 (chlorophyll A/B-binding protein 2)
- CAB3 (chlorophyll A/B binding protein 3)
- LHB1B1 (light-harvesting chlorophyll-protein complex II subunit B1)
- LHB1B2 (photosystem II light harvesting complex protein B1B2)
- LHCB2.1 (photosystem II light harvesting complex protein 2.1)
- LHCB2.2 (photosystem II light harvesting complex protein 2.2)
- LHCB2.3 (photosystem II light harvesting complex protein 2.3)
- LHCB3 (light-harvesting chlorophyll B-binding protein 3)

MapMan bin: Photosynthesis > photophosphorylation > photosystem II > LHC-II complex > component LHCb1/2/3
Identifier: 1.1.1.1.1
Parent bin: Photosynthesis > photophosphorylation > photosystem II > LHC-II complex
